A KEGG organism pathway
Organism: Frankia alni (Prokaryotes > Bacteria > Actinomycetota > Frankia)
Projected from a reference pathway through KEGG orthologs, so not all of it need apply to this organism.

## Genes
* ddlA (FRAAL3074): D-alanine--D-alanine ligase B [K01921; EC 6.3.2.4]
* ddlA (FRAAL5814): D-alanine-D-alanine ligase A [K01921; EC 6.3.2.4]
* FRAAL1122: Alanine racemase [K01775; EC 5.1.1.1]
* murF (FRAAL2192): D-alanine:D-alanine-adding enzyme [K01929; EC 6.3.2.10]
* murX (FRAAL2193): phospho-N-acetylmuramoyl-pentapeptide transferase [K01000; EC 2.7.8.13]
* murG (FRAAL2196): UDP-N-acetylglucosamine:N-acetylmuramyl-(pentapeptide) pyrophosphoryl-undecaprenol N-acetylglucosamine transferase [K02563; EC 2.4.1.227]

Name of this pathway: Vancomycin resistance - Frankia alni
KEGG pathway fal01502
Class: Human Diseases > Drug resistance: antimicrobial
